caffeoylglucarate biosynthesis

Organism: Phyllostachys edulis
Source: MosobambooCyc enzyme list, placed on PMN pathways by enzyme name (computationally predicted pathway/genome database)

Identifier: PWY-6673
Pathway class: Phenylpropanoid Derivative Biosynthesis
Linked pathways: trans-caffeate -> phenylpropanoid biosynthesis, initial reactions
Evidence in the reference record: computational

Summary (from the reference record of this pathway):
In Solanum lycopersicum cotyledons, the major intermediates of phenylpropanoid metabolism are chlorogenic acid and 2-O-caffeoylglucarate. In quantitative analysis these two compounds appear to be in a precursor-product relation. Protein extracts of tomato cotyledons were able to catalyze the formation of caffeoylglucaric acid when chlorogenic acid was supplied as the acyl donor [PMID 16665274]. Glucaric acid is the oxidation product of glucose and 2-O-caffeoylglucarate is the acylated product. The biosynthesis of the hydrocinnamic acid esters has for long been thought be similar to the caffeic acid ester, the chlorogenic acid. Alternate routes of enzymic synthesis are being pursued such as the possibility of chlorogenic acid acting as an acyl donor molecule for caffeoyltransferases [PMID 16667263]. Leaves of Solanum lycopersicum plants accumulate caffeate esters with quinate, glucarate and galactarate. These esters are formed by the action of three enzymes; caffeate CoA ligase, caffeoyl-CoA quinate caffeoyltransferase and chlorogenate-glucarate caffeoyltransferase as shown in the above pathway [PMID 20880851].

Reaction steps:
1. trans-caffeate + coenzyme A + ATP => (E)-caffeoyl-CoA + AMP + diphosphate (EC 6.2.1.12; RXN-1126)
   no enzyme is linked to this step in the database
2. (E)-caffeoyl-CoA + L-quinate <=> chlorogenate + coenzyme A (EC 2.3.1; RXN-2622)
   no enzyme is linked to this step in the database
3. D-glucarate + chlorogenate => 2-O-caffeoylglucarate + L-quinate (EC 2.3.1.98; 2.3.1.98-RXN)
   enzyme: chlorogenic acid:glucaric acid O-caffeoyltransferase, encoded by PH02Gene26150, PH02Gene14025, PH02Gene14027, PH02Gene46856, PH02Gene28095, PH02Gene05426, PH02Gene02724, PH02Gene02726

Genes (8): PH02Gene26150, PH02Gene14025, PH02Gene14027, PH02Gene46856, PH02Gene28095, PH02Gene05426, PH02Gene02724, PH02Gene02726
